MapMan bin: Protein biosynthesis > ribosome biogenesis > large ribosomal subunit (LSU) > LSU processome
Species: Eucalyptus grandis
Database: MapMan bin assignment (PLAZA 5.0)
Identifier: 17.1.2.2
Parent bin: Protein biosynthesis > ribosome biogenesis > large ribosomal subunit (LSU)
Child terms with annotated genes: Protein biosynthesis > ribosome biogenesis > large ribosomal subunit (LSU) > LSU processome > pre-60S ribosomal subunit nuclear assembly (20); Protein biosynthesis > ribosome biogenesis > large ribosomal subunit (LSU) > LSU processome > pre-60S ribosomal subunit nuclear export (12); Protein biosynthesis > ribosome biogenesis > large ribosomal subunit (LSU) > LSU processome > 60S ribosomal subunit cytoplasmic maturation (10)

Protein biosynthesis > ribosome biogenesis > large ribosomal subunit (LSU) > LSU processome > pre-60S ribosomal subunit nuclear assembly (20):
Eucgr.K01460, LOC104418859, LOC104419226, LOC104419420, LOC104421022, LOC104424365, LOC104426765, LOC104426881, LOC104436615, LOC104438427, LOC104443294, LOC104444486, LOC104444852, LOC104449318, LOC104450142, LOC104450666, LOC104452586, LOC104454114, LOC104454620, LOC104456785

Protein biosynthesis > ribosome biogenesis > large ribosomal subunit (LSU) > LSU processome > pre-60S ribosomal subunit nuclear export (12):
Eucgr.G02299, Eucgr.J02836, Eucgr.L01138, Eucgr.L01140, LOC104419881, LOC104419948, LOC104422905, LOC104426368, LOC104433806, LOC104444550, LOC104451437, LOC104454195

Protein biosynthesis > ribosome biogenesis > large ribosomal subunit (LSU) > LSU processome > 60S ribosomal subunit cytoplasmic maturation (10):
- Eucgr.L02379
- LOC104421360 (GTPase LSG1-2)
- LOC104422858 (eukaryotic translation initiation factor 6-2)
- LOC104426077 (ribosome biogenesis protein NSA2 homolog)
- LOC104430606 (hypothetical protein)
- LOC104433204 (elongation factor-like GTPase 1)
- LOC104438243 (probable 28S rRNA (cytosine(4447)-C(5))-methyltransferase)
- LOC104438377 (cytoplasmic 60S subunit biogenesis factor REI1 homolog 1)
- LOC104449109 (probable 28S rRNA (cytosine(4447)-C(5))-methyltransferase)
- LOC104454063 (ribosome maturation protein SBDS)
